A KEGG organism pathway
Organism: Methanobrevibacter intestini G0370_i3
Projected from a reference pathway through KEGG orthologs, so not all of it need apply to this organism.
Only part of this genome's gene assignments is listed here.

[Reactions]
* 7-Carboxy-7-carbaguanine => 7-Cyano-7-carbaguanine. 2 ATP + Ammonia + 7-Carboxy-7-carbaguanine <=> 2 AMP + 2 Diphosphate + 7-Cyano-7-carbaguanine (R09978, EC 6.3.4.20). Catalysed by 7-cyano-7-deazaguanine synthase: queC (ACMC9J_02985).

Name of this pathway: Folate biosynthesis - Methanobrevibacter intestini G0370_i3
KEGG pathway mine00790
Class: Metabolism > Metabolism of cofactors and vitamins
